Organism: Brachypodium distachyon
Source: MapMan bin assignment (PLAZA 5.0)

Genes assigned to this bin (4):
- LOC100839680 (profilin-1)
- LOC100846284 (profilin-2)
- LOC100822745 (profilin-2)
- LOC100822123 (profilin-2)

MapMan bin: Cytoskeleton organisation > microfilament network > actin polymerisation > profilin actin nucleation protein
Identifier: 20.2.2.3
Parent bin: Cytoskeleton organisation > microfilament network > actin polymerisation
